Complex: Predicted complex CLN5-HSPA13
Organism: Homo sapiens
Complex Portal accession: CPX-23577

Components:
- CLN5 (Bis(monoacylglycero)phosphate synthase CLN5, UniProt O75503)
- HSPA13 (Heat shock 70 kDa protein 13, UniProt P48723)

hu.MAP: huMAP3_06568.1
Evidence: machine learning method evidence used in automatic assertion (ECO:0008004)